Dimethylallyl diphosphate biosynthesis in Echinicola soli

Class: Isoprenoid biosynthesis. Proteins placed by automatic annotation (unreviewed entries).

Sub-pathway: dimethylallyl diphosphate from (2E)-4-hydroxy-3-methylbutenyl diphosphate
Step 1 of 1: 4-hydroxy-3-methylbut-2-enyl diphosphate reductase (EC 1.17.7.4). Genes: ispH (FKX85_09585, A0A514CHM8)
  isopentenyl diphosphate + 2 oxidized [2Fe-2S]-[ferredoxin] + H2O = (2E)-4-hydroxy-3-methylbut-2-enyl diphosphate + 2 reduced [2Fe-2S]-[ferredoxin] + 2 H(+) [RHEA:24488]
  dimethylallyl diphosphate + 2 oxidized [2Fe-2S]-[ferredoxin] + H2O = (2E)-4-hydroxy-3-methylbut-2-enyl diphosphate + 2 reduced [2Fe-2S]-[ferredoxin] + 2 H(+) [RHEA:24825]
